Organism: Texcoconibacillus texcoconensis. Proteins placed by automatic annotation (unreviewed entries).

Sub-pathway: L-valine from pyruvate
Step 1 of 4: acetolactate synthase (EC 2.2.1.6). Genes: HNQ41_001881 (A0A840QQH7), HNQ41_001880 (A0A840QQT7)
  2 pyruvate + H(+) = (2S)-2-acetolactate + CO2 [RHEA:25249]
Step 2 of 4: ketol-acid reductoisomerase (NADP(+)) (EC 1.1.1.86); ketol-acid reductoisomerase [NAD(P)(+)] (EC 1.1.1.383). Genes: ilvC (HNQ41_001882, A0A840QQU5)
  (2R)-2,3-dihydroxy-3-methylbutanoate + NADP(+) = (2S)-2-acetolactate + NADPH + H(+) [RHEA:22068]
  (2R,3R)-2,3-dihydroxy-3-methylpentanoate + NADP(+) = (S)-2-ethyl-2-hydroxy-3-oxobutanoate + NADPH + H(+) [RHEA:13493]
Step 3 of 4: dihydroxy-acid dehydratase (EC 4.2.1.9). Genes: ilvD (HNQ41_000740, A0A840QML5)
  (2R)-2,3-dihydroxy-3-methylbutanoate = 3-methyl-2-oxobutanoate + H2O [RHEA:24809]
  (2R,3R)-2,3-dihydroxy-3-methylpentanoate = (S)-3-methyl-2-oxopentanoate + H2O [RHEA:27694]
Step 3 of 4: dihydroxy-acid dehydratase (EC 4.2.1.9). Genes: ilvD (HNQ41_001879, A0A840QQQ8)
  (2R,3R)-2,3-dihydroxy-3-methylpentanoate = (S)-3-methyl-2-oxopentanoate + H2O [RHEA:27694]
  (2R)-2,3-dihydroxy-3-methylbutanoate = 3-methyl-2-oxobutanoate + H2O [RHEA:24809]
Step 4 of 4: branched-chain-amino-acid transaminase (EC 2.6.1.42). Genes: HNQ41_001889 (A0A840QQR8)
  L-leucine + 2-oxoglutarate = 4-methyl-2-oxopentanoate + L-glutamate [RHEA:18321]
  L-isoleucine + 2-oxoglutarate = (S)-3-methyl-2-oxopentanoate + L-glutamate [RHEA:24801]
  L-valine + 2-oxoglutarate = 3-methyl-2-oxobutanoate + L-glutamate [RHEA:24813]
Step 4 of 4: branched-chain-amino-acid transaminase (EC 2.6.1.42). Genes: ilvE (HNQ41_001878, A0A840QQR6)
  L-isoleucine + 2-oxoglutarate = (S)-3-methyl-2-oxopentanoate + L-glutamate [RHEA:24801]
  L-valine + 2-oxoglutarate = 3-methyl-2-oxobutanoate + L-glutamate [RHEA:24813]
  L-leucine + 2-oxoglutarate = 4-methyl-2-oxopentanoate + L-glutamate [RHEA:18321]

Pathway: L-valine biosynthesis (amino-acid biosynthesis) in Texcoconibacillus texcoconensis.
